MapMan bin: Solute transport > carrier-mediated transport > potassium/sodium cation transporter (HKT)
Species: Allium sativum
Database: MapMan bin assignment (PLAZA 5.0)
Identifier: 24.2.19
Parent bin: Solute transport > carrier-mediated transport

Genes assigned to this bin (3):
- Asa6G05732
- Asa6G05731
- Asa5G04184
